Pathway: Phosphotransferase system (PTS) - Streptomyces venezuelae
KEGG pathway sve02060
Organism: Streptomyces venezuelae (Prokaryotes > Bacteria > Actinomycetota > Streptomyces)
Projected from a reference pathway through KEGG orthologs, so not all of it need apply to this organism.
Class: Environmental Information Processing > Membrane transport

Interactions and regulation (reference wiring, genes placed by orthology)
* SVEN_0975 [ptsI] activates SVEN_5516 [ptsH] by phosphorylation.
* SVEN_5516 [ptsH] activates SVEN_0974 [crr], SVEN_2658 [nagE]/SVEN_2659 [nagE] and SVEN_4059 [scrA] by phosphorylation.
* SVEN_0974 [crr] is linked to D-Glucose 6-phosphate (relation type not given).
* SVEN_2658 [nagE]/SVEN_2659 [nagE] is linked to N-Acetyl-D-glucosamine 6-phosphate (relation type not given).
* SVEN_0974 [crr] is linked to Maltose 6'-phosphate/D-Glucose 6-phosphate (relation type not given).
* SVEN_4059 [scrA] is linked to Sucrose 6-phosphate (relation type not given).
* SVEN_0974 [crr] is linked to Arbutin 6-phosphate/Salicin 6-phosphate/6-Phospho-beta-D-glucosyl-(1,4)-D-glucose (relation type not given).
* SVEN_0974 [crr] is linked to N-Acetylmuramic acid 6-phosphate (relation type not given).
* SVEN_0974 [crr] is linked to alpha,alpha'-Trehalose 6-phosphate (relation type not given).
* SVEN_5516 [ptsH] activates SVEN_3052 [fruA] by phosphorylation.
* D-Glucose is linked to SVEN_0974 [crr] (relation type not given).
* SVEN_3053 [fruK] is linked to beta-D-Fructose 1,6-bisphosphate (relation type not given).
* N-Acetyl-D-glucosamine is linked to SVEN_2658 [nagE]/SVEN_2659 [nagE] (relation type not given).
* Maltose/D-Glucose is linked to SVEN_0974 [crr] (relation type not given).
* Sucrose is linked to SVEN_4059 [scrA] (relation type not given).
* Arbutin/Salicin/Cellobiose is linked to SVEN_0974 [crr] (relation type not given).
* alpha,alpha-Trehalose is linked to SVEN_0974 [crr] (relation type not given).
* N-Acetylmuramate is linked to SVEN_0974 [crr] (relation type not given).

Genes
* SVEN_0975: Phosphoenolpyruvate-protein phosphotransferase of PTS system [K08483; EC 2.7.3.9]
* SVEN_5516: Phosphocarrier protein of PTS system [K02784]
* SVEN_0974: PTS system, N-acetylglucosamine-specific IIA component [K02777; EC 2.7.1.-]
* SVEN_2658: putative PTS transmembrane component [K02804; EC 2.7.1.193]
* SVEN_2659: PTS system, N-acetylglucosamine-specific IIB component or PTS system, N-acetylglucosamine-specific IIC component [K02804; EC 2.7.1.193]
* SVEN_4059: PTS system, N-acetylmuramic acid-specific IIB component or PTS system, N-acetylmuramic acid-specific IIC component [K02810; EC 2.7.1.211]
* SVEN_3052: PTS system, fructose-specific IIA component or PTS system, fructose-specific IIB component or PTS system,fructose-specific IIC component [K02770; EC 2.7.1.202]
* SVEN_3053: 1-phosphofructokinase [K00882; EC 2.7.1.56]
